Organism: Oryza brachyantha
Source: MapMan bin assignment (PLAZA 5.0)

Genes assigned to this bin (1):
- LOC102715384 (mitochondrial intermembrane space import and assembly protein 40 homolog)

MapMan bin: Protein modification > cysteine disulfide formation > mitochondrion > disulfide carrier protein (MIA40)
Identifier: 18.12.3.2
Parent bin: Protein modification > cysteine disulfide formation > mitochondrion
